Peptidoglycan recycling in Azomonas macrocytogenes

Class: Cell wall biogenesis. Proteins placed by automatic annotation (unreviewed entries).

Member: anhydro-N-acetylmuramic acid kinase (EC 2.7.1.170). Genes: anmK (FHR87_001341, A0A839T5J2)
  1,6-anhydro-N-acetyl-beta-muramate + ATP + H2O = N-acetyl-D-muramate 6-phosphate + ADP + H(+) [RHEA:24952]
Member: UDP-N-acetylmuramate L-alanyl-gamma-D-glutamyl-meso-2,6-diaminoheptanedioate ligase (EC 6.3.2.45). Genes: mpl (FHR87_000488, A0A839SZ18)
  UDP-N-acetyl-alpha-D-muramate + L-alanyl-gamma-D-glutamyl-meso-2,6-diaminopimelate + ATP = UDP-N-acetyl-alpha-D-muramoyl-L-alanyl-gamma-D-glutamyl-meso-2,6-diaminopimelate + ADP + phosphate + H(+) [RHEA:29563]
Other members. Genes: nagZ (FHR87_000105, A0A839T1B0)
